Organism: Trifolium pratense
Source: MapMan bin assignment (PLAZA 5.0)

Genes assigned to this bin (1):
- TPR.G21542

MapMan bin: RNA biosynthesis > RNA polymerase II-dependent transcription > transcription co-activation > MEDIATOR complex > tail module > component MED2/MED29/MED32
Identifier: 15.3.4.4.3.1
Parent bin: RNA biosynthesis > RNA polymerase II-dependent transcription > transcription co-activation > MEDIATOR complex > tail module
